Organism: Magnolia biondii
Source: MapMan bin assignment (PLAZA 5.0)

Factor (1):
MBI15_g36943_MAGBIO

Subgroup 2 (1):
MBI11_g10486_MAGBIO

Subgroup 3 (3):
MBI07_g23231_MAGBIO MBI10_g26043_MAGBIO MBI10_g34775_MAGBIO

Subgroup 4 (1):
MBI03_g33918_MAGBIO

MapMan bin: RNA processing > pre-mRNA splicing > U2-type-intron-specific major spliceosome > U1 small nuclear ribonucleoprotein particle (snRNP) > accessory protein activities
Identifier: 16.2.1.1.5
Parent bin: RNA processing > pre-mRNA splicing > U2-type-intron-specific major spliceosome > U1 small nuclear ribonucleoprotein particle (snRNP)
Child terms with annotated genes: RNA processing > pre-mRNA splicing > U2-type-intron-specific major spliceosome > U1 small nuclear ribonucleoprotein particle (snRNP) > accessory protein activities > pre-mRNA splicing factor (RBM25) (1); RNA processing > pre-mRNA splicing > U2-type-intron-specific major spliceosome > U1 small nuclear ribonucleoprotein particle (snRNP) > accessory protein activities > pre-mRNA-processing protein (LUC7) (1); RNA processing > pre-mRNA splicing > U2-type-intron-specific major spliceosome > U1 small nuclear ribonucleoprotein particle (snRNP) > accessory protein activities > pre-mRNA-processing protein (PRP39) (3); RNA processing > pre-mRNA splicing > U2-type-intron-specific major spliceosome > U1 small nuclear ribonucleoprotein particle (snRNP) > accessory protein activities > pre-mRNA-processing protein (PRP40C) (1)
